MapMan bin: Cytoskeleton organisation > microtubular network > microtubule Tubulin heterodimer formation > Augmin gamma-Tubulin Ring Complex recruiting complex > component AUG3
Species: Magnolia biondii
Database: MapMan bin assignment (PLAZA 5.0)
Identifier: 20.1.2.2.3
Parent bin: Cytoskeleton organisation > microtubular network > microtubule Tubulin heterodimer formation > Augmin gamma-Tubulin Ring Complex recruiting complex

Genes assigned to this bin (1):
- MBI18_g30537_MAGBIO
